Pathway: Fatty acid degradation - Shinella sumterensis
KEGG pathway ssum00071
Organism: Shinella sumterensis (Prokaryotes > Bacteria > Alphaproteobacteria > Shinella)
Projected from a reference pathway through KEGG orthologs, so not all of it need apply to this organism.
Class: Metabolism > Lipid metabolism

## beta-Oxidation (module M00087, partly present)
Step 1: Palmitoyl-CoA => trans-Hexadec-2-enoyl-CoA. Palmitoyl-CoA + FAD <=> trans-Hexadec-2-enoyl-CoA + FADH2 (R01279, EC 1.3.8.7). Catalysed by acyl-CoA dehydrogenase: Q9314_17065.
Step 2: trans-Hexadec-2-enoyl-CoA <=> (S)-3-Hydroxyhexadecanoyl-CoA. (S)-3-Hydroxyhexadecanoyl-CoA <=> trans-Hexadec-2-enoyl-CoA + H2O (R04738, EC 4.2.1.17). Catalysed by enoyl-CoA hydratase: Q9314_09390; 3-hydroxyacyl-CoA dehydrogenase / enoyl-CoA hydratase / 3-hydroxybutyryl-CoA epimerase: Q9314_08520.
Step 3: (S)-3-Hydroxyhexadecanoyl-CoA <=> 3-Oxopalmitoyl-CoA. (S)-3-Hydroxyhexadecanoyl-CoA + NAD+ <=> 3-Oxopalmitoyl-CoA + NADH + H+ (R04737, EC 1.1.1.35). Catalysed by 3-hydroxyacyl-CoA dehydrogenase / enoyl-CoA hydratase / 3-hydroxybutyryl-CoA epimerase: Q9314_08520; 3-hydroxyacyl-CoA dehydrogenase: Q9314_27135.
Step 4: 3-Oxopalmitoyl-CoA <=> Tetradecanoyl-CoA + Acetyl-CoA. Reaction R03991. No gene is listed for this step.
Step 5: Tetradecanoyl-CoA => trans-Tetradec-2-enoyl-CoA. Tetradecanoyl-CoA + FAD <=> trans-Tetradec-2-enoyl-CoA + FADH2 (R03990, EC 1.3.8.7). Catalysed by acyl-CoA dehydrogenase: Q9314_17065.
Step 6: trans-Tetradec-2-enoyl-CoA <=> (S)-3-Hydroxytetradecanoyl-CoA. (S)-3-Hydroxytetradecanoyl-CoA <=> trans-Tetradec-2-enoyl-CoA + H2O (R04740, EC 4.2.1.17). Catalysed by enoyl-CoA hydratase: Q9314_09390; 3-hydroxyacyl-CoA dehydrogenase / enoyl-CoA hydratase / 3-hydroxybutyryl-CoA epimerase: Q9314_08520.
Step 7: (S)-3-Hydroxytetradecanoyl-CoA <=> 3-Oxotetradecanoyl-CoA. (S)-3-Hydroxytetradecanoyl-CoA + NAD+ <=> 3-Oxotetradecanoyl-CoA + NADH (R04739, EC 1.1.1.35). Catalysed by 3-hydroxyacyl-CoA dehydrogenase / enoyl-CoA hydratase / 3-hydroxybutyryl-CoA epimerase: Q9314_08520; 3-hydroxyacyl-CoA dehydrogenase: Q9314_27135.
Step 8: 3-Oxotetradecanoyl-CoA <=> Lauroyl-CoA + Acetyl-CoA. Reaction R03858. No gene is listed for this step.
Step 9: Lauroyl-CoA => 2-trans-Dodecenoyl-CoA. Lauroyl-CoA + FAD <=> 2-trans-Dodecenoyl-CoA + FADH2 (R03857, EC 1.3.8.7). Catalysed by acyl-CoA dehydrogenase: Q9314_17065.
Step 10: 2-trans-Dodecenoyl-CoA <=> (S)-3-Hydroxydodecanoyl-CoA. (S)-3-Hydroxydodecanoyl-CoA <=> 2-trans-Dodecenoyl-CoA + H2O (R04170, EC 4.2.1.17). Catalysed by enoyl-CoA hydratase: Q9314_09390; 3-hydroxyacyl-CoA dehydrogenase / enoyl-CoA hydratase / 3-hydroxybutyryl-CoA epimerase: Q9314_08520.
Step 11: (S)-3-Hydroxydodecanoyl-CoA <=> 3-Oxododecanoyl-CoA. (S)-3-Hydroxydodecanoyl-CoA + NAD+ <=> 3-Oxododecanoyl-CoA + NADH + H+ (R04741, EC 1.1.1.35). Catalysed by 3-hydroxyacyl-CoA dehydrogenase / enoyl-CoA hydratase / 3-hydroxybutyryl-CoA epimerase: Q9314_08520; 3-hydroxyacyl-CoA dehydrogenase: Q9314_27135.
Step 12: 3-Oxododecanoyl-CoA <=> Decanoyl-CoA + Acetyl-CoA. Reaction R04742. No gene is listed for this step.
Step 13: Decanoyl-CoA => trans-Dec-2-enoyl-CoA. Decanoyl-CoA + FAD <=> trans-Dec-2-enoyl-CoA + FADH2 (R04754, EC 1.3.8.7). Catalysed by acyl-CoA dehydrogenase: Q9314_17065.
Step 14: trans-Dec-2-enoyl-CoA <=> (S)-Hydroxydecanoyl-CoA. (S)-Hydroxydecanoyl-CoA <=> trans-Dec-2-enoyl-CoA + H2O (R04744, EC 4.2.1.17). Catalysed by enoyl-CoA hydratase: Q9314_09390; 3-hydroxyacyl-CoA dehydrogenase / enoyl-CoA hydratase / 3-hydroxybutyryl-CoA epimerase: Q9314_08520.
Step 15: (S)-Hydroxydecanoyl-CoA <=> 3-Oxodecanoyl-CoA. (S)-Hydroxydecanoyl-CoA + NAD+ <=> 3-Oxodecanoyl-CoA + NADH + H+ (R04743, EC 1.1.1.35). Catalysed by 3-hydroxyacyl-CoA dehydrogenase: Q9314_27135.
Step 16: 3-Oxodecanoyl-CoA <=> Octanoyl-CoA + Acetyl-CoA. Reaction R03778. No gene is listed for this step.
Step 17: Octanoyl-CoA => trans-Oct-2-enoyl-CoA. Octanoyl-CoA + FAD <=> trans-Oct-2-enoyl-CoA + FADH2 (R03777, EC 1.3.8.7). Catalysed by acyl-CoA dehydrogenase: Q9314_17065.
Step 18: trans-Oct-2-enoyl-CoA <=> (S)-3-Hydroxyoctanoyl-CoA. (S)-3-Hydroxyoctanoyl-CoA <=> trans-Oct-2-enoyl-CoA + H2O (R04746, EC 4.2.1.17). Catalysed by enoyl-CoA hydratase: Q9314_09390; 3-hydroxyacyl-CoA dehydrogenase / enoyl-CoA hydratase / 3-hydroxybutyryl-CoA epimerase: Q9314_08520.
Step 19: (S)-3-Hydroxyoctanoyl-CoA <=> 3-Oxooctanoyl-CoA. (S)-3-Hydroxyoctanoyl-CoA + NAD+ <=> 3-Oxooctanoyl-CoA + NADH + H+ (R04745, EC 1.1.1.35). Catalysed by 3-hydroxyacyl-CoA dehydrogenase / enoyl-CoA hydratase / 3-hydroxybutyryl-CoA epimerase: Q9314_08520; 3-hydroxyacyl-CoA dehydrogenase: Q9314_27135.
Step 20: 3-Oxooctanoyl-CoA <=> Hexanoyl-CoA + Acetyl-CoA. Reaction R04747. No gene is listed for this step.
Step 21: Hexanoyl-CoA => trans-Hex-2-enoyl-CoA. Hexanoyl-CoA + FAD <=> trans-Hex-2-enoyl-CoA + FADH2 (R04751, EC 1.3.8.7). Catalysed by acyl-CoA dehydrogenase: Q9314_17065.
Step 22: trans-Hex-2-enoyl-CoA <=> (S)-Hydroxyhexanoyl-CoA. (S)-Hydroxyhexanoyl-CoA <=> trans-Hex-2-enoyl-CoA + H2O (R04749, EC 4.2.1.17). Catalysed by enoyl-CoA hydratase: Q9314_09390; 3-hydroxyacyl-CoA dehydrogenase / enoyl-CoA hydratase / 3-hydroxybutyryl-CoA epimerase: Q9314_08520.
Step 23: (S)-Hydroxyhexanoyl-CoA <=> 3-Oxohexanoyl-CoA. (S)-Hydroxyhexanoyl-CoA + NAD+ <=> 3-Oxohexanoyl-CoA + NADH + H+ (R04748, EC 1.1.1.35). Catalysed by 3-hydroxyacyl-CoA dehydrogenase / enoyl-CoA hydratase / 3-hydroxybutyryl-CoA epimerase: Q9314_08520; 3-hydroxyacyl-CoA dehydrogenase: Q9314_27135.
Step 24: 3-Oxohexanoyl-CoA <=> Butanoyl-CoA + Acetyl-CoA. Acetyl-CoA + Butanoyl-CoA <=> CoA + 3-Oxohexanoyl-CoA (R01177, EC 2.3.1.9). Catalysed by acetyl-CoA C-acetyltransferase: Q9314_06550, Q9314_08515, Q9314_11570, Q9314_12165, Q9314_25515, Q9314_26955.
Step 25: Butanoyl-CoA => Crotonoyl-CoA. Butanoyl-CoA + FAD <=> FADH2 + Crotonoyl-CoA (R01175, EC 1.3.8.7). Catalysed by acyl-CoA dehydrogenase: Q9314_17065.
Step 26: Crotonoyl-CoA <=> (S)-3-Hydroxybutanoyl-CoA. (S)-3-Hydroxybutanoyl-CoA <=> Crotonoyl-CoA + H2O (R03026, EC 4.2.1.17). Catalysed by enoyl-CoA hydratase: Q9314_09390; 3-hydroxyacyl-CoA dehydrogenase / enoyl-CoA hydratase / 3-hydroxybutyryl-CoA epimerase: Q9314_08520.
Step 27: (S)-3-Hydroxybutanoyl-CoA <=> Acetoacetyl-CoA. (S)-3-Hydroxybutanoyl-CoA + NAD+ <=> Acetoacetyl-CoA + NADH + H+ (R01975, EC 1.1.1.35). Catalysed by 3-hydroxyacyl-CoA dehydrogenase / enoyl-CoA hydratase / 3-hydroxybutyryl-CoA epimerase: Q9314_08520; 3-hydroxyacyl-CoA dehydrogenase: Q9314_27135.
Step 28: Acetoacetyl-CoA <=> Acetyl-CoA. 2 Acetyl-CoA <=> CoA + Acetoacetyl-CoA (R00238, EC 2.3.1.9). Catalysed by acetyl-CoA C-acetyltransferase: Q9314_06550, Q9314_08515, Q9314_11570, Q9314_12165, Q9314_25515, Q9314_26955.

## Further reactions
Hexadecanoic acid <=> Palmitoyl-CoA. ATP + Hexadecanoic acid + CoA <=> AMP + Palmitoyl-CoA + Diphosphate (R01280, EC 6.2.1.3). Catalysed by long-chain-fatty-acid---CoA ligase: Q9314_08695.
(S)-3-Hydroxybutanoyl-CoA <=> (R)-3-Hydroxybutanoyl-CoA (R03276, EC 5.1.2.3). Catalysed by 3-hydroxyacyl-CoA dehydrogenase / enoyl-CoA hydratase / 3-hydroxybutyryl-CoA epimerase: Q9314_08520.
Glutaryl-CoA => Crotonoyl-CoA. Glutaryl-CoA + FAD <=> FADH2 + Crotonoyl-CoA + CO2 (R02487, EC 1.3.8.6). Catalysed by glutaryl-CoA dehydrogenase: Q9314_05160.
Primary alcohol <=> Aldehyde. Primary alcohol + NAD+ <=> Aldehyde + NADH + H+ (R00623, EC 1.1.1.1). Catalysed by alcohol dehydrogenase: Q9314_05765; S-(hydroxymethyl)glutathione dehydrogenase / alcohol dehydrogenase: Q9314_02205; alcohol dehydrogenase, propanol-preferring: Q9314_05765, adhP (Q9314_12225), Q9314_22635.
Aldehyde <=> Fatty acid. Aldehyde + NAD+ + H2O <=> Fatty acid + NADH + H+ (R00631, EC 1.2.1.3). Catalysed by aldehyde dehydrogenase (NAD+): Q9314_19020, Q9314_19125, Q9314_20685, Q9314_23440, Q9314_25460, Q9314_25640, Q9314_27155.
Fatty acid => alpha-Hydroxy fatty acid. [Reduced NADPH---hemoprotein reductase] + Fatty acid + Oxygen <=> alpha-Hydroxy fatty acid + [Oxidized NADPH---hemoprotein reductase] + H2O (R04121, EC 1.14.14.1). Catalysed by cytochrome P450 / NADPH-cytochrome P450 reductase: Q9314_23155.
Oxidized rubredoxin => Reduced rubredoxin. 2 Reduced rubredoxin + NAD+ + H+ <=> 2 Oxidized rubredoxin + NADH (R02000, EC 1.18.1.3). Catalysed by 3-phenylpropionate/trans-cinnamate dioxygenase ferredoxin reductase component: Q9314_06940.

## Compounds on the reference map, across all species
CoA; Acetyl-CoA; Aldehyde; Butanoyl-CoA; Palmitoyl-CoA; Fatty acid; Primary alcohol; Acyl-carrier protein; Hexadecanoic acid; Acetoacetyl-CoA; Reduced rubredoxin; Oxidized rubredoxin; Glutarate; Hexadecanal; Glutaryl-CoA; Long-chain fatty acid; 1-Hexadecanol; Crotonoyl-CoA; (S)-3-Hydroxybutanoyl-CoA; Alkane; Lauroyl-CoA; Octanoyl-CoA; Tetradecanoyl-CoA; L-Palmitoylcarnitine; 2-trans-Dodecenoyl-CoA; omega-Hydroxy fatty acid; (R)-3-Hydroxybutanoyl-CoA; alpha-Hydroxy fatty acid; (S)-3-Hydroxyhexadecanoyl-CoA; 3-Oxopalmitoyl-CoA; (S)-3-Hydroxytetradecanoyl-CoA; 3-Oxotetradecanoyl-CoA; (S)-3-Hydroxydodecanoyl-CoA; 3-Oxododecanoyl-CoA; (S)-Hydroxydecanoyl-CoA; 3-Oxodecanoyl-CoA; (S)-3-Hydroxyoctanoyl-CoA; 3-Oxooctanoyl-CoA; (S)-Hydroxyhexanoyl-CoA; 3-Oxohexanoyl-CoA; Hexanoyl-CoA; trans-Hex-2-enoyl-CoA; trans-Hexadec-2-enoyl-CoA; trans-Tetradec-2-enoyl-CoA; Decanoyl-CoA; trans-Dec-2-enoyl-CoA; trans-Oct-2-enoyl-CoA; trans,cis-Lauro-2,6-dienoyl-CoA; cis,cis-3,6-Dodecadienoyl-CoA; Long-chain acyl-[acyl-carrier protein]

## Modules complete in this genome
beta-Oxidation, acyl-CoA synthesis (M00086)

## Related pathways
Citrate cycle (TCA cycle); Fatty acid biosynthesis; Glycerolipid metabolism; Glyoxylate and dicarboxylate metabolism; Butanoate metabolism
